Carbohydrate-active enzymes of one genome, by CAZy family (locus or protein name [GenBank protein]).
Glycoside Hydrolases (GH) in 34 proteins; GlycosylTransferases (GT) in 36 proteins; Polysaccharide Lyases (PL) in 2 proteins; Carbohydrate Esterases (CE) in 12 proteins; Carbohydrate-Binding Modules (CBM) in 15 proteins

GH1 (6): TM2_35300 (BglH) [BDC56861.1]; TM2_35970 (Bglh3) [BDC56928.1]; TM2_35030 [BDC56834.1]; TM2_21070 (GmuD) [BDC55438.1]; TM2_36190 (BglA) [BDC56950.1]; TM2_02430 (BglA) [BDC53574.1]
GH3 (1): TM2_01670 (NagZ) [BDC53498.1]
GH4 (3): TM2_17390 (MelA) [BDC55070.1]; TM2_34690 (Lich_2) [BDC56800.1]; TM2_06520 (Lich_1) [BDC53983.1]
GH5 (1): TM2_15600 [BDC54891.1]
GH9+CBM3 (1): TM2_15570 [BDC54888.1]
GH10 (1): TM2_15590 [BDC54890.1]
GH11 (1): TM2_18160 [BDC55147.1]
GH13 (1): TM2_07200 (TreA) [BDC54051.1]
GH16 (1): TM2_05020 (BglS) [BDC53833.1]
GH23 (2): TM2_10760 [BDC54407.1]; TM2_18340 (YocA) [BDC55165.1]
GH28 (1): TM2_29760 [BDC56307.1]
GH30 (1): TM2_17360 (XynC) [BDC55067.1]
GH32 (1): TM2_34200 (SacA) [BDC56751.1]
GH33 (1): TM2_29690 [BDC56300.1]
GH38 (1): TM2_02480 [BDC53579.1]
GH42 (1): TM2_35810 (GanA) [BDC56912.1]
GH43+CBM6 (1): TM2_17370 (XynD) [BDC55068.1]
GH43+CBM91 (1): TM2_18200 (XynB) [BDC55151.1]
GH48 (1): TM2_15580 [BDC54889.1]
GH51 (1): TM2_25100 (Abf2) [BDC55841.1]
GH53 (1): TM2_35800 [BDC56911.1]
GH73 (1): TM2_32070 (LytD) [BDC56538.1]
GH105 (1): TM2_26590 (YteR) [BDC55990.1]
GH126 (1): TM2_04380 (YdaJ) [BDC53769.1]
GH171 (1): TM2_01660 (YbbC) [BDC53497.1]
GT1 (1): TM2_30860 (YdhE) [BDC56417.1]
GT2 (14): TM2_18850 (CgeD) [BDC55216.1]; TM2_30680 (EpsE) [BDC56399.1]; TM2_34150 (YwdF) [BDC56746.1]; TM2_34060 (SpsA) [BDC56737.1]; TM2_30650 (EpsH) [BDC56396.1]; TM2_26930 [BDC56024.1]; TM2_31830 (TuaG) [BDC56514.1]; TM2_32240 [BDC56555.1]; TM2_33720 [BDC56703.1]; TM2_31410 (YkcC) [BDC56472.1]; TM2_04410 (YdaM) [BDC53772.1]; TM2_06740 [BDC54005.1]; TM2_06630 (YfnE) [BDC53994.1]; TM2_07950 (CsbB) [BDC54126.1]
GT4 (5): TM2_31820 (TuaH) [BDC56513.1]; TM2_30670 (EpsF) [BDC56398.1]; TM2_30690 (EpsD) [BDC56400.1]; TM2_19650 (BshA) [BDC55296.1]; TM2_31880 (TuaC) [BDC56519.1]
GT26 (1): TM2_32050 (TagA) [BDC56536.1]
GT28 (2): TM2_14140 (MurG) [BDC54745.1]; TM2_19180 (UgtP) (fragment) [BDC55249.1]
GT51 (4): TM2_33520 (PbpG) [BDC56683.1]; TM2_19520 (PonA) [BDC55283.1]; TM2_28160 (PbpD) [BDC56147.1]; TM2_09450 (PbpF) [BDC54276.1]
GT119 (5): TM2_34270 (RodA) [BDC56758.1]; TM2_14130 (SpovE) [BDC54744.1]; TM2_27310 [BDC56062.1]; TM2_13740 (FtsW) [BDC54705.1]; TM2_27300 [BDC56061.1]
GT122 (1): TM2_30660 (EpsG) [BDC56397.1]
GTnc (3): TM2_34000 (SpsG) [BDC56731.1]; TM2_06640 (YfnD) [BDC53995.1]; TM2_06620 (YfnF) [BDC53993.1]
PL1 (1): TM2_34800 [BDC56811.1]
PL9 (1): TM2_34650 (YwoF) [BDC56796.1]
CE4 (6): TM2_30790 (Pdac_2) [BDC56410.1]; TM2_22930 [BDC55624.1]; TM2_15720 (YlxY) [BDC54903.1]; TM2_22990 (Pdac_1) [BDC55630.1]; TM2_07400 (PdaA) [BDC54071.1]; TM2_01600 (PdaB) [BDC53491.1]
CE7 (1): TM2_03380 (CaH) [BDC53669.1]
CE8 (1): TM2_17970 [BDC55128.1]
CE9 (1): TM2_31220 (NagA) [BDC56453.1]
CE12 (1): TM2_07710 (YesY) [BDC54102.1]
CE14 (1): TM2_19660 (Bshb1) [BDC55297.1]
CEnc (1): TM2_11220 [BDC54453.1]
CBM50 (7): TM2_24480 [BDC55779.1]; TM2_20290 [BDC55360.1]; TM2_12960 (YkuD) [BDC54627.1]; TM2_27550 (XkdP) [BDC56086.1]; TM2_24200 (SafA) [BDC55751.1]; TM2_20220 (YpbE) [BDC55353.1]; TM2_11530 (XlyA) [BDC54484.1]
CBM50+CBM50 (2): TM2_18400 (YocH) [BDC55171.1]; TM2_08900 (LytE) [BDC54221.1]
CBM50+CBM50+CBM50+CBM50 (1): TM2_18570 (CwlS) [BDC55188.1]
CBM50+CBM50+GH18 (1): TM2_00180 (YaaH) [BDC53349.1]
CBM63 (1): TM2_20860 (YoaJ) [BDC55417.1]

The entry described above is Bacillus altitudinis TM2.